Histidine metabolism in Pontibacter chinhatensis LP51
Subsystem of EMBL GEMs Pontibacter chinhatensis LP51, a genome-scale metabolic model of Pontibacter chinhatensis LP51. It holds 15 reactions and 13 genes.
The model file names no subsystems; reactions are grouped by the subsystem or pathway that their identifiers have in BiGG, VMH, KEGG or MetaCyc, so a group may be only a fragment of its pathway.

reaction | equation | compartment | EC | gene rule | PMID
ALLTAHr: Allantoate amidinohydrolase  reversible | Allantoate + H2O <=> (-)-Ureidoglycolate + Urea | cytosol | 3.5.3.4 | - | -
PRPPS: Phosphoribosylpyrophosphate synthetase | ATP + Alpha-D-Ribose 5-phosphate <=> AMP + H+ + 5-Phospho-alpha-D-ribose 1-diphosphate | cytosol | 2.7.6.1 | WP_092105085.1 | -
ATPPRT: ATP phosphoribosyltransferase | ATP + 5-Phospho-alpha-D-ribose 1-diphosphate => Diphosphate + 1-(5-Phosphoribosyl)-ATP | cytosol | 2.4.2.17 | WP_092097844.1 | -
PRATPP: Phosphoribosyl-ATP pyrophosphatase | H2O + 1-(5-Phosphoribosyl)-ATP => H+ + Diphosphate + 1-(5-Phosphoribosyl)-AMP | cytosol | 3.6.1.31 | WP_092097875.1 | -
PRAMPC: Phosphoribosyl-AMP cyclohydrolase | H2O + 1-(5-Phosphoribosyl)-AMP => 1-(5-Phosphoribosyl)-5-[(5-phosphoribosylamino)methylideneamino]imidazole-4-carboxamide | cytosol | 3.5.4.19 | WP_092097875.1 | -
PRMICI: 1-(5-phosphoribosyl)-5-[(5-phosphoribosylamino)methylideneamino)imidazole-4-carboxamide isomerase | 1-(5-Phosphoribosyl)-5-[(5-phosphoribosylamino)methylideneamino]imidazole-4-carboxamide <=> 5-[(5-phospho-1-deoxyribulos-1-ylamino)methylideneamino]-1-(5-phosphoribosyl)imidazole-4-carboxamide | cytosol | 5.3.1.16 | WP_092097871.1 | -
IG3PS: Imidazole-glycerol-3-phosphate synthase | L-Glutamine + 5-[(5-phospho-1-deoxyribulos-1-ylamino)methylideneamino]-1-(5-phosphoribosyl)imidazole-4-carboxamide => 5-Amino-1-(5-Phospho-D-ribosyl)imidazole-4-carboxamide + D-erythro-1-(Imidazol-4-yl)glycerol 3-phosphate + L-Glutamate + H+ | cytosol | 4.1.3.- | WP_092097873.1 | -
IGPDH: Imidazoleglycerol-phosphate dehydratase | D-erythro-1-(Imidazol-4-yl)glycerol 3-phosphate => H2O + 3-(Imidazol-4-yl)-2-oxopropyl phosphate | cytosol | 4.2.1.19 | WP_092097849.1 | -
HSTPT: Histidinol-phosphate transaminase | L-Glutamate + 3-(Imidazol-4-yl)-2-oxopropyl phosphate => 2-Oxoglutarate + L-Histidinol phosphate | cytosol | 2.6.1.9 | WP_092097848.1 | -
HISTP: Histidinol-phosphatase | H2O + L-Histidinol phosphate => L-Histidinol + Phosphate | cytosol | 3.1.3.15 | WP_092097849.1 or WP_092100929.1 | -
HISTD: Histidinol dehydrogenase | H2O + L-Histidinol + 2 NAD+ => 3 H+ + L-Histidine + 2 NADH | cytosol | 1.1.1.23 | WP_092097846.1 | -
HISDr: Histidase r | L-Histidine => Ammonium + Urocanate | cytosol | 4.3.1.3 | WP_092098627.1 | -
URCN: Urocanase | H2O + Urocanate => 4-Imidazolone-5-propanoate | cytosol | 4.2.1.49 | WP_092099115.1 | -
IZPN: Imidazolonepropionase | H2O + 4-Imidazolone-5-propanoate => H+ + N-Formimidoyl-L-glutamate | cytosol | 3.5.2.7 | WP_092099461.1 | -
FGLU: Formimidoylglutamase | H+ + H2O + N-Formimidoyl-L-glutamate => L-Glutamate + Formamide | cytosol | 3.5.3.8 | WP_092099113.1 | -